Glyoxylate and dicarboxylate metabolism - Weissella paramesenteroides
KEGG pathway wpa00630
Organism: Weissella paramesenteroides (Prokaryotes > Bacteria > Bacilli > Weissella)
Derived from the reference map by orthology, which does not show that the pathway is active here.
Class: Metabolism > Carbohydrate metabolism

Reactions
- Glycolate + Oxygen <=> Glyoxylate + Hydrogen peroxide (R00475, EC 1.1.3.15). Catalysed by glycolate dehydrogenase FAD-linked subunit: CO680_08825.
- Glycine => L-Serine. 5,10-Methylenetetrahydrofolate + Glycine + H2O <=> Tetrahydrofolate + L-Serine (R00945, EC 2.1.2.1). Catalysed by glycine hydroxymethyltransferase: glyA (CO680_09530).
- Hydroxypyruvate => D-Glycerate. D-Glycerate + NAD+ <=> Hydroxypyruvate + NADH + H+ (R01388, EC 1.1.1.29). Catalysed by glycerate dehydrogenase: CO680_04120, CO680_08560.
- Glycine => Ammonia. Glycine + Tetrahydrofolate + NAD+ <=> 5,10-Methylenetetrahydrofolate + Ammonia + CO2 + NADH + H+ (R01221, EC 1.4.1.27). Catalysed by dihydrolipoyl dehydrogenase: lpdA (CO680_03120).
- Oxalate => Oxalyl-CoA. ATP + Oxalate + CoA <=> AMP + Diphosphate + Oxalyl-CoA (R01558, EC 6.2.1.8). Catalysed by oxalate---CoA ligase: CO680_06530.
- Glycolate => Glyoxylate. Glycolate + Acceptor <=> Glyoxylate + Reduced acceptor (R00476, EC 1.1.99.14). Catalysed by glycolate dehydrogenase FAD-linked subunit: CO680_08825.
- Glycolate <=> Glyoxylate. Glycolate + NAD+ <=> Glyoxylate + NADH + H+ (R00717, EC 1.1.1.29). Catalysed by glycerate dehydrogenase: CO680_04120, CO680_08560.
- L-Glutamate => L-Glutamine. ATP + L-Glutamate + Ammonia <=> ADP + Orthophosphate + L-Glutamine (R00253, EC 6.3.1.2). Catalysed by glutamine synthetase: glnA (CO680_01000).
- 4-Hydroxy-2-oxoglutarate <=> Pyruvate + Glyoxylate (R00470, EC 4.1.3.42). Catalysed by 2-dehydro-3-deoxyphosphogluconate aldolase / (4S)-4-hydroxy-2-oxoglutarate aldolase: CO680_04695.
